One subsystem of EMBL GEMs Legionella waltersii ATCC 51914, a genome-scale metabolic model of Legionella waltersii ATCC 51914: 10 reactions and 8 genes.
The model file names no subsystems; reactions are grouped by the subsystem or pathway that their identifiers have in BiGG, VMH, KEGG or MetaCyc, so a group may be only a fragment of its pathway.

1. Alanine glyoxylate aminotransferase  irreversible, EC 2.6.1.44
   L-Alanine + Glyoxylate <=> Glycine + Pyruvate  (cytosol)
   Genes: WP_058481785.1

2. Glycine hydroxymethyltransferase, reversible, EC 2.1.2.1
   L-Serine + 5,6,7,8-Tetrahydrofolate <=> Glycine + H2O + 5,10-Methylenetetrahydrofolate  (cytosol)
   Genes: WP_058481452.1

3. Glycine C-acetyltransferase, EC 2.3.1.37
   Acetyl-CoA + Glycine <=> L-2-Amino-3-oxobutanoate + CoA  (cytosol)
   Genes: WP_058481435.1

4. D-serine dehydrogenase
   NADP+ + D-Serine <=> 2-Aminomalonate semialdehyde + H+ + NADPH  (cytosol)
   Genes: WP_058480224.1

5. L-serine dehydrogenase, EC 1.1.1.276
   NADP+ + L-Serine <=> 2-Aminomalonate semialdehyde + H+ + NADPH  (cytosol)
   Genes: WP_058480224.1

6. Glycerate kinase, EC 2.7.1.31
   ATP + (R)-Glycerate => D-Glycerate 2-phosphate + ADP + H+  (cytosol)

7. Phosphoglycerate dehydrogenase, EC 1.1.1.95
   3-Phospho-D-glycerate + NAD+ => 3-Phosphohydroxypyruvate + H+ + NADH  (cytosol)
   Genes: WP_058480060.1

8. Phosphoserine transaminase, EC 2.6.1.52
   3-Phosphohydroxypyruvate + L-Glutamate => 2-Oxoglutarate + O-Phospho-L-serine  (cytosol)
   Genes: WP_058479581.1

9. L-serine deaminase, EC 4.3.1.19
   L-Serine => Ammonium + Pyruvate  (cytosol)
   Genes: WP_058479127.1

10. L-threonine dehydrogenase, EC 1.1.1.103
   NAD+ + L-Threonine => L-2-Amino-3-oxobutanoate + H+ + NADH  (cytosol)
   Genes: WP_058481436.1

Subsystem: Glycine and Serine Metabolism